EMBL GEMs Denitrobacterium detoxificans NPOH1: Amino Acid Metabolism
Organism: Denitrobacterium detoxificans NPOH1
6 reactions and 7 genes.
The model file names no subsystems; reactions are grouped by the subsystem or pathway that their identifiers have in BiGG, VMH, KEGG or MetaCyc, so a group may be only a fragment of its pathway.

reaction | equation | compartment | EC | gene rule | PMID
LL-diaminopimelate aminotransferase | LL-2,6-Diaminoheptanedioate + 2-Oxoglutarate => L-Glutamate + H+ + H2O + 2,3,4,5-Tetrahydrodipicolinate | cytosol | 2.6.1.83 | WP_066663914.1 | -
Ornithine transacetylase | N2-Acetyl-L-ornithine + L-Glutamate <=> N-Acetyl-L-glutamate + Ornithine | cytosol | 2.3.1.35 | WP_066660688.1 or WP_066663180.1 | -
Phenylacetate-CoA ligase (hydroxyphenylacetate) | ATP + CoA + 4-Hydroxyphenylacetate => AMP + Diphosphate + 4 Hydroxyphenylacetyl CoA C29H42N7O18P3S | cytosol | 6.2.1.- | WP_066660649.1 or WP_066663593.1 | -
Phenylacetate-CoA ligase (indoleacetate) | ATP + CoA + Indole 3 acetate => AMP + Diphosphate + S-2-(indol-3-yl)acetyl-CoA | cytosol | - | WP_066660649.1 or WP_066663593.1 | -
Pyridoxal-5-phosphate synthase | Glyceraldehyde 3-phosphate + L-Glutamine + Alpha-D-Ribose 5-phosphate => L-Glutamate + H+ + 3 H2O + Phosphate + Pyridoxal 5'-phosphate | cytosol | - | WP_066661287.1 and WP_066661289.1 | -
Phosphoserine:homoserine phosphotransferase | L-Homoserine + O-Phospho-L-serine => O-Phospho-L-homoserine + L-Serine | cytosol | - | - | -

Genes: WP_066663914.1, WP_066660688.1, WP_066663180.1, WP_066660649.1, WP_066663593.1, WP_066661287.1, WP_066661289.1